L-lysine biosynthesis via DAP pathway in Ligilactobacillus pobuzihii

Class: Amino-acid biosynthesis. Proteins placed by automatic annotation (unreviewed entries).

Sub-pathway: (S)-tetrahydrodipicolinate from L-aspartate
Step 1 of 4: aspartate kinase (EC 2.7.2.4). Genes: IV66_GL000832 (A0A0R2L267)
  L-aspartate + ATP = 4-phospho-L-aspartate + ADP [RHEA:23776]
Step 2 of 4: aspartate-semialdehyde dehydrogenase (EC 1.2.1.11). Genes: asd (IV66_GL001285, A0A0R2LHP9)
  L-aspartate 4-semialdehyde + phosphate + NADP(+) = 4-phospho-L-aspartate + NADPH + H(+) [RHEA:24284]
Step 3 of 4: 4-hydroxy-tetrahydrodipicolinate synthase (EC 4.3.3.7). Genes: dapA (IV66_GL001286, A0A0R2LNS9)
  L-aspartate 4-semialdehyde + pyruvate = (2S,4S)-4-hydroxy-2,3,4,5-tetrahydrodipicolinate + H2O + H(+) [RHEA:34171]
Step 4 of 4: 4-hydroxy-tetrahydrodipicolinate reductase (EC 1.17.1.8). Genes: dapB (IV66_GL000171, A0A0R2LMV3)
  (S)-2,3,4,5-tetrahydrodipicolinate + NADP(+) + H2O = (2S,4S)-4-hydroxy-2,3,4,5-tetrahydrodipicolinate + NADPH + H(+) [RHEA:35331]
  (S)-2,3,4,5-tetrahydrodipicolinate + NAD(+) + H2O = (2S,4S)-4-hydroxy-2,3,4,5-tetrahydrodipicolinate + NADH + H(+) [RHEA:35323]

Sub-pathway: LL-2,6-diaminopimelate from (S)-tetrahydrodipicolinate (acetylase route)
Step 1 of 3: tetrahydrodipicolinate N-acetyltransferase (EC 2.3.1.89). Genes: dapH (IV66_GL000514, A0A0R2LH59)
  (S)-2,3,4,5-tetrahydrodipicolinate + acetyl-CoA + H2O = L-2-acetamido-6-oxoheptanedioate + CoA [RHEA:13085]
Step 3 of 3: N-acetyldiaminopimelate deacetylase (EC 3.5.1.47). Genes: IV66_GL000513 (A0A0R2L6S6)
  N-acetyl-(2S,6S)-2,6-diaminopimelate + H2O = (2S,6S)-2,6-diaminopimelate + acetate [RHEA:20405]

Sub-pathway: LL-2,6-diaminopimelate from (S)-tetrahydrodipicolinate (succinylase route)
Step 3 of 3: succinyl-diaminopimelate desuccinylase (EC 3.5.1.18). Genes: IV66_GL000998 (A0A0R2L1G5), IV66_GL000995 (A0A0R2L275), IV66_GL001022 (A0A0R2L8Y7)
  N-succinyl-(2S,6S)-2,6-diaminopimelate + H2O = (2S,6S)-2,6-diaminopimelate + succinate [RHEA:22608]

Sub-pathway: DL-2,6-diaminopimelate from LL-2,6-diaminopimelate
Step 1 of 1: diaminopimelate epimerase (EC 5.1.1.7). Genes: dapF (IV66_GL001252, A0A0R2LNL2)
  (2S,6S)-2,6-diaminopimelate = meso-2,6-diaminopimelate [RHEA:15393]

Sub-pathway: L-lysine from DL-2,6-diaminopimelate
Step 1 of 1: diaminopimelate decarboxylase (EC 4.1.1.20). Genes: lysA (IV66_GL000242, A0A0R2LM91)
  meso-2,6-diaminopimelate + H(+) = L-lysine + CO2 [RHEA:15101]
